Myo-inositol degradation into D-glucuronate in Apteryx owenii

Class: Polyol metabolism. Proteins placed by automatic annotation (unreviewed entries).

Sub-pathway: D-glucuronate from myo-inositol
Step 1 of 1: inositol oxygenase (EC 1.13.99.1). Genes: ENSAOWG00000008941.1 (A0A8B9PWZ0)
  myo-inositol + O2 = D-glucuronate + H2O + H(+) [RHEA:23696]
